Phytohormones > gibberellin > synthesis > ent-copalyl diphosphate synthase
Arabidopsis thaliana, MapMan bin assignment (Mercator4 X4, Ensembl Plants 39)

Identifier: 11.6.1.1
Parent bin: Phytohormones > gibberellin > synthesis

Genes assigned to this bin (1):
- GA1 (Terpenoid cyclases/Protein prenyltransferases superfamily protein)
